Gut microbiome atlas model msp_0837: Dioxin degradation
Organism: unclassified Erysipelotrichaceae (metagenomic species pangenome msp_0837)
4 reactions.
The model file names no subsystems; reactions are grouped by the subsystem or pathway that their identifiers have in BiGG, VMH, KEGG or MetaCyc, so a group may be only a fragment of its pathway.

reaction | equation | compartment | EC | gene rule | PMID
2,6-Dioxo-6-phenylhexa-3-enoate benzoylhydrolase | H2O + 2,6-Dioxo-6-phenylhexa-3-enoate → H+ + Benzoate + Oxopent-4-enoate | cytosol | 3.7.1.8 | - | -
2-Hydroxy-6-oxo-6-(4'-chlorophenyl)-hexa-2,4-dienoate | H2O + 2-Hydroxy-6-oxo-6-(4'-chlorophenyl)-hexa-2,4-dienoate → H+ + Oxopent-4-enoate + 4-Chlorobenzoate | cytosol | 3.7.1.8 | - | -
2-Hydroxy-6-oxo-6-(2-hydroxyphenyl)-hexa-2,4-dienoate | H2O + 2-Hydroxy-6-oxo-6-(2-hydroxyphenyl)-hexa-2,4-dienoate → H+ + Oxopent-4-enoate + SALC | cytosol | 3.7.1.8 | - | -
2-Hydroxy-6-oxo-6-(2-hydroxyphenoxy)-hexa-2,4-dienoate | H2O + 2-Hydroxy-6-oxo-6-(2-hydroxyphenoxy)-hexa-2,4-dienoate → H+ + Catechol + 2-Hydroxymuconate | cytosol | 3.7.1.8 | - | -